Organism: Flavobacterium cupreum. Proteins placed by automatic annotation (unreviewed entries).

Sub-pathway: phosphatidylethanolamine from CDP-diacylglycerol
Step 2 of 2: phosphatidylserine decarboxylase (EC 4.1.1.65). Genes: psd (D0817_04705, A0A434AC93)
  a 1,2-diacyl-sn-glycero-3-phospho-L-serine + H(+) = a 1,2-diacyl-sn-glycero-3-phosphoethanolamine + CO2 [RHEA:20828]

Pathway: phosphatidylethanolamine biosynthesis (phospholipid metabolism) in Flavobacterium cupreum.
